One subsystem of EMBL GEMs Streptomyces albus subsp albus NRRL F 4971, a genome-scale metabolic model of Streptomyces albus subsp albus NRRL F 4971: 18 reactions and 18 genes.
The model file names no subsystems; reactions are grouped by the subsystem or pathway that their identifiers have in BiGG, VMH, KEGG or MetaCyc, so a group may be only a fragment of its pathway.

1. Dihydroxy-acid dehydratase (2,3-dihydroxy-3-methylbutanoate), EC 4.2.1.9
   (R)-2,3-Dihydroxy-3-methylbutanoate → 3-Methyl-2-oxobutanoate + H2O  (cytosol)
   Genes: WP_030543246.1 or WP_030548884.1 or WP_078843485.1

2. 2-isopropylmalate synthase, EC 2.3.3.13
   3-Methyl-2-oxobutanoate + Acetyl-CoA + H2O → 3-Carboxy-3-hydroxy-4-methylpentanoate + Coenzyme A + H+  (cytosol)
   Genes: WP_030545615.1 or WP_030546576.1

3. 2-isopropylmalate hydratase, EC 4.2.1.33
   2-Isopropylmaleate + H2O ⇌ 3-Carboxy-3-hydroxy-4-methylpentanoate  (cytosol)
   Genes: WP_030544538.1 and WP_030544539.1

4. Valine dehydrogenase, EC 1.4.1.23, 1.4.1.9
   H2O + Nicotinamide adenine dinucleotide + L-Valine ⇌ 3-Methyl-2-oxobutanoate + H+ + Nicotinamide adenine dinucleotide - reduced + Ammonium  (cytosol)
   Genes: WP_037681189.1

5. Valine transaminase, EC 2.6.1.6
   2-Oxoglutarate + L-Valine ⇌ 3-Methyl-2-oxobutanoate + L-Glutamate  (cytosol)
   Genes: WP_030542037.1 or WP_030546574.1 or WP_078843191.1

6. Valine-pyruvate aminotransferase, EC 2.6.1.66
   3-Methyl-2-oxobutanoate + L-Alanine → Pyruvate + L-Valine  (cytosol)
   Genes: WP_037679151.1

7. 2-aceto-2-hydroxybutanoate synthase, EC 2.2.1.6
   2-Oxobutanoate + H+ + Pyruvate → (S)-2-Aceto-2-hydroxybutanoate + CO2  (cytosol)

8. Ketol-acid reductoisomerase (2-Acetolactate), EC 1.1.1.86
   (S)-2-Aceto-2-hydroxybutanoate + H+ + Nicotinamide adenine dinucleotide phosphate - reduced ⇌ (R)-2,3-Dihydroxy-3-methylpentanoate + Nicotinamide adenine dinucleotide phosphate  (cytosol)
   Genes: WP_030546555.1

9. Dihydroxy-acid dehydratase (2,3-dihydroxy-3-methylpentanoate), EC 4.2.1.9
   (R)-2,3-Dihydroxy-3-methylpentanoate → (S)-3-Methyl-2-oxopentanoate + H2O  (cytosol)
   Genes: WP_030543246.1 or WP_030548884.1 or WP_078843485.1

10. Isoleucine transaminase, EC 2.6.1.42
   2-Oxoglutarate + L-Isoleucine ⇌ (S)-3-Methyl-2-oxopentanoate + L-Glutamate  (cytosol)
   Genes: WP_030542037.1 or WP_030546574.1 or WP_078843191.1

11. Leucine transaminase, EC 2.6.1.67
   2-Oxoglutarate + L-Leucine ⇌ 4-Methyl-2-oxopentanoate + L-Glutamate  (cytosol)
   Genes: WP_030542037.1 or WP_030546574.1 or WP_078843191.1

12. L leucine dehydrogenase, EC 1.4.1.9
   H2O + L-Leucine + Nicotinamide adenine dinucleotide ⇌ 4-Methyl-2-oxopentanoate + H+ + Nicotinamide adenine dinucleotide - reduced + Ammonium  (cytosol)
   Genes: WP_037681189.1

13. Acetolactate synthase, EC 2.2.1.6
   H+ + 2 Pyruvate → (S)-2-Acetolactate + CO2  (cytosol)
   Genes: WP_030546553.1 and WP_037680719.1

14. Ketol-acid reductoisomerase (2,3-dihydroxy-3-methylbutanoate), EC 1.1.1.86
   (R)-2,3-Dihydroxy-3-methylbutanoate + Nicotinamide adenine dinucleotide phosphate ⇌ (S)-2-Acetolactate + H+ + Nicotinamide adenine dinucleotide phosphate - reduced  (cytosol)
   Genes: WP_030546555.1

15. 3-isopropylmalate dehydrogenase, EC 1.1.1.85
   3-Carboxy-2-hydroxy-4-methylpentanoate + Nicotinamide adenine dinucleotide → 3-Carboxy-4-methyl-2-oxopentanoate + H+ + Nicotinamide adenine dinucleotide - reduced  (cytosol)
   Genes: WP_030546572.1

16. 2-Oxo-4-methyl-3-carboxypentanoate decarboxylation, EC 1.1.1.85
   3-Carboxy-4-methyl-2-oxopentanoate + H+ → 4-Methyl-2-oxopentanoate + CO2  (cytosol)
   Genes: none (spontaneous)

17. 3-isopropylmalate dehydratase, EC 4.2.1.33
   3-Carboxy-2-hydroxy-4-methylpentanoate ⇌ 2-Isopropylmaleate + H2O  (cytosol)
   Genes: WP_030544538.1 and WP_030544539.1

18. L-threonine deaminase, EC 4.3.1.19
   L-Threonine → 2-Oxobutanoate + Ammonium  (cytosol)
   Genes: WP_030544855.1 or WP_078843838.1

Subsystem: Valine, leucine, and isoleucine metabolism